Escherichia coli Es_ST410_NW1_NDM_09_2017

Carbohydrate-active enzymes of this genome, by CAZy family (locus or protein name [GenBank protein]).
Taxonomy ID: 562
Lineage: cellular organisms; Bacteria; Pseudomonadati; Pseudomonadota; Gammaproteobacteria; Enterobacterales; Enterobacteriaceae; Escherichia
Glycoside Hydrolases (GH) in 49 proteins; GlycosylTransferases (GT) in 36 proteins; Carbohydrate Esterases (CE) in 6 proteins; Carbohydrate-Binding Modules (CBM) in 8 proteins

GH1 (3): DVH14_00770 [AXH83830.1]; DVH14_20875 [AXH87262.1]; DVH14_19820 [AXH88096.1]
GH2 (3): DVH14_21900 [AXH87439.1]; DVH14_13360 [AXH85976.1]; DVH14_06365 [AXH84777.1]
GH3 (2): DVH14_16355 [AXH86476.1]; DVH14_10735 [AXH85533.1]
GH4 (3): DVH14_13990 [AXH86087.1]; DVH14_00565 (fragment) [AXH83796.1]; DVH14_03035 [AXH84203.1]
GH8 (1): DVH14_24540 [AXH87898.1]
GH13 (3): DVH14_24795 [AXH87941.1]; DVH14_15170 [AXH86291.1]; DVH14_03705 (TreC) [AXH84327.1]
GH23 (4): DVH14_19105 [AXH86960.1]; DVH14_21245 [AXH87326.1]; DVH14_11205 [AXH85607.1]; DVH14_04650 [AXH84481.1]
GH23+CBM50+CBM50 (1): DVH14_05830 [AXH84684.1]
GH24 (2): DVH14_08660 [AXH85175.1]; DVH14_09265 [AXH85273.1]
GH25 (1): DVH14_16205 (fragment) [AXH86448.1]
GH31 (2): DVH14_01620 [AXH83963.1]; DVH14_00390 [AXH83765.1]
GH32 (1): DVH14_18115 [AXH86786.1]
GH37 (2): DVH14_11225 [AXH85611.1]; DVH14_24470 [AXH87886.1]
GH38 (1): DVH14_08295 [AXH85115.1]
GH63 (1): DVH14_21920 [AXH87443.1]
GH65 (1): DVH14_11905 [AXH85724.1]
GH73 (1): DVH14_10605 [AXH85507.1]
GH77 (1): DVH14_23780 [AXH87763.1]
GH102 (1): DVH14_20320 [AXH87169.1]
GH103 (1): DVH14_19745 [AXH87063.1]
GH104 (1): DVH14_17930 [AXH86757.1]
GH186 (2): DVH14_10440 [AXH88031.1]; DVH14_12275 [AXH85794.1]
GHnc (6): DVH14_20545 [AXH87206.1]; DVH14_26635 (fragment) [AXH88435.1]; DVH14_24790 [AXH87940.1]; DVH14_15515 [AXH86342.1]; DVH14_26000 [AXH88299.1]; DVH14_10685 [AXH85523.1]
GT2 (7): DVH14_00215 [AXH83733.1]; DVH14_15965 [AXH86407.1]; DVH14_06450 [AXH84791.1]; DVH14_24550 [AXH87900.1]; DVH14_00180 [AXH83726.1]; DVH14_17050 [AXH86597.1]; DVH14_10445 [AXH85476.1]
GT4 (3): DVH14_15880 [AXH86395.1]; DVH14_15885 [AXH88073.1]; DVH14_00245 [AXH83738.1]
GT4+GT4+GT4 (1): DVH14_15890 [AXH86396.1]
GT5 (1): DVH14_23860 [AXH87778.1]
GT8 (3): DVH14_00235 [AXH83737.1]; DVH14_00230 [AXH83736.1]; DVH14_00220 [AXH83734.1]
GT9 (3): DVH14_00250 [AXH83739.1]; DVH14_00205 [AXH83731.1]; DVH14_00200 [AXH83730.1]
GT19 (1): DVH14_05675 [AXH84661.1]
GT20 (1): DVH14_15010 [AXH86264.1]
GT26 (1): DVH14_01180 [AXH83892.1]
GT28 (1): DVH14_05170 [AXH84568.1]
GT30 (1): DVH14_00255 [AXH83740.1]
GT35 (2): DVH14_23855 [AXH87777.1]; DVH14_23785 [AXH87764.1]
GT51 (4): DVH14_18905 [AXH86921.1]; DVH14_22620 [AXH87559.1]; DVH14_05505 [AXH84630.1]; DVH14_23660 [AXH87743.1]
GT56 (1): DVH14_01170 [AXH83890.1]
GT83 (1): DVH14_17065 [AXH86599.1]
GT119 (2): DVH14_07795 [AXH85031.1]; DVH14_05165 [AXH84567.1]
GT120 (1): DVH14_01175 [AXH83891.1]
GT121 (1): DVH14_00210 [AXH83732.1]
GTnc (1): DVH14_15950 [AXH86405.1]
CE4+GH153 (1): DVH14_10305 [AXH85455.1]
CE8 (1): DVH14_08520 [AXH85150.1]
CE9 (2): DVH14_08000 [AXH85064.1]; DVH14_22225 (NagA) [AXH87493.1]
CE11 (1): DVH14_05200 [AXH84574.1]
CEnc (1): DVH14_04065 [AXH87988.1]
CBM5+CBM5+CBM5+CBM5+CBM5+GH18 (1): DVH14_23345 [AXH87683.1]
CBM34+GH13 (1): DVH14_06670 [AXH84826.1]
CBM48+GH13 (2): DVH14_23875 [AXH87781.1]; DVH14_23870 [AXH87780.1]
CBM50 (3): DVH14_14615 [AXH86200.1]; DVH14_19570 [AXH87033.1]; DVH14_20685 [AXH87226.1]